(5Z)-dodecenoate biosynthesis I in Candidatus Heritagella intestinalis
Subsystem of SRR22360834_bin.10 (ParkinsonLab/Chicken_microbiome), a genome-scale metabolic model of Candidatus Heritagella intestinalis. It holds 32 reactions and 3 genes.

1. Butyryl-[acyl-carrier protein]:malonyl-CoA C-acyltransferase(decarboxylating, oxoacyl- and enoyl-reducing) (rxn05322_c0), EC 1.3.1.9
   H+ + NADH + But-2-enoyl-[acyl-carrier protein] => NAD + Butyryl-ACP  (cytosol)
   Genes: k141_30584_3723_2785

2. butyryl-[acyl-carrier protein]:malonyl-[acyl-carrier-protein] C-acyltransferase (decarboxylating) (rxn05346_c0), EC 2.3.1.179, 2.3.1.41
   H+ + Butyryl-ACP + Malonyl-acyl-carrierprotein- => CO2 + ACP + 3-Oxohexanoyl-[acp]  (cytosol)
   Genes: k141_30584_1024_2 or k141_40982_862_2

3. Tetradecanoyl-[acyl-carrier protein]:malonyl-CoA C-acyltransferase(decarboxylating, oxoacyl- and enoyl-reducing) (rxn05323_c0), EC 1.3.1.9
   H+ + NADH + (2E)-Tetradecenoyl-[acp] => NAD + Myristoyl-ACP  (cytosol)
   Genes: k141_30584_3723_2785

4. Tetradecanoyl-[acyl-carrier protein]:malonyl-[acyl-carrier-protein] C-acyltransferase (decarboxylating) (rxn05344_c0), EC 2.3.1.179, 2.3.1.41
   H+ + Myristoyl-ACP + Malonyl-acyl-carrierprotein- => CO2 + ACP + 3-oxohexadecanoyl-acp  (cytosol)
   Genes: k141_30584_1024_2 or k141_40982_862_2

5. Dodecanoyl-[acyl-carrier protein]:malonyl-CoA C-acyltransferase(decarboxylating, oxoacyl- and enoyl-reducing) (rxn05324_c0), EC 1.3.1.9
   H+ + NADH + (2E)-Dodecenoyl-[acp] => NAD + Dodecanoyl-ACP  (cytosol)
   Genes: k141_30584_3723_2785

6. dodecanoyl-[acyl-carrier-protein]:malonyl-[acyl-carrier-protein] C-acyltransferase (decarboxylating) (rxn05345_c0), EC 2.3.1.179, 2.3.1.41
   H+ + Dodecanoyl-ACP + Malonyl-acyl-carrierprotein- => CO2 + ACP + 3-oxotetradecanoyl-acp  (cytosol)
   Genes: k141_30584_1024_2 or k141_40982_862_2

7. Octanoyl-[acyl-carrier protein]:malonyl-CoA C-acyltransferase(decarboxylating, oxoacyl- and enoyl-reducing) (rxn05325_c0), EC 1.3.1.9
   H+ + NADH + (2E)-Octenoyl-[acp] => NAD + Octanoyl-ACP  (cytosol)
   Genes: k141_30584_3723_2785

8. Octanoyl-[acyl-carrier protein]:malonyl-[acyl-carrier-protein] C-acyltransferase (decarboxylating) (rxn05343_c0), EC 2.3.1.179, 2.3.1.41
   H+ + Octanoyl-ACP + Malonyl-acyl-carrierprotein- => CO2 + 3-oxodecanoyl-acp + ACP  (cytosol)
   Genes: k141_30584_1024_2 or k141_40982_862_2

9. Hexanoyl-[acyl-carrier protein]:malonyl-CoA C-acyltransferase(decarboxylating, oxoacyl- and enoyl-reducing) (rxn05326_c0), EC 1.3.1.9
   H+ + NADH + (2E)-Hexenoyl-[acp] => NAD + Hexanoyl-ACP  (cytosol)
   Genes: k141_30584_3723_2785

10. hexanoyl-[acyl-carrier protein]:malonyl-[acyl-carrier-protein] C-acyltransferase (decarboxylating) (rxn05350_c0), EC 2.3.1.179, 2.3.1.41
   H+ + Hexanoyl-ACP + Malonyl-acyl-carrierprotein- => CO2 + ACP + 3-oxooctanoyl-acp  (cytosol)
   Genes: k141_30584_1024_2 or k141_40982_862_2

11. Decanoyl-[acyl-carrier protein]:malonyl-CoA C-acyltransferase(decarboxylating, oxoacyl- and enoyl-reducing) (rxn05327_c0), EC 1.3.1.9
   H+ + NADH + (2E)-Decenoyl-[acp] => NAD + Decanoyl-ACP  (cytosol)
   Genes: k141_30584_3723_2785

12. Decanoyl-[acyl-carrier protein]:malonyl-[acyl-carrier-protein] C-acyltransferase (decarboxylating) (rxn05348_c0), EC 2.3.1.179, 2.3.1.41
   H+ + Decanoyl-ACP + Malonyl-acyl-carrierprotein- => CO2 + ACP + 3-oxododecanoyl-acp  (cytosol)
   Genes: k141_30584_1024_2 or k141_40982_862_2

13. Hexadecanoyl-[acyl-carrier protein]:malonyl-CoA C-acyltransferase(decarboxylating, oxoacyl- and enoyl-reducing) (rxn05328_c0), EC 1.3.1.9
   H+ + NADH + (2E)-Hexadecenoyl-[acp] => NAD + hexadecanoyl-acp  (cytosol)
   Genes: k141_30584_3723_2785

14. acyl-[acyl-carrier-protein]:NAD+ oxidoreductase (rxn05994_c0), EC 1.3.1.9
   H+ + NADH + trans-2,3-Dehydroacyl-[acyl-carrier protein] => NAD + Acyl-[acyl-carrier protein]  (cytosol)
   Genes: k141_30584_3723_2785

15. rxn07579 (rxn07579_c0), EC 1.3.1.9
   H+ + NADH + (2E)-Octadecenoyl-[acp] => NAD + Stearoyl-[acyl-carrier protein]  (cytosol)
   Genes: k141_30584_3723_2785

16. 3-oxoacyl-[acyl-carrier-protein] synthase (n-C12:1) (rxn07997_c0), EC 2.3.1.179, 2.3.1.41
   H+ + Malonyl-acyl-carrierprotein- + cis-dec-3-enoyl-[acyl-carrier protein] => CO2 + ACP + 3-oxo-cis-dodec-5-enoyl-[acyl-carrier protein]  (cytosol)
   Genes: k141_30584_1024_2

17. enoyl-[acyl-carrier-protein] reductase (NADH) (n-C12:1) (rxn08386_c0), EC 1.3.1.9
   H+ + NADH + trans-3-cis-5-dodecenoyl-[acyl-carrier protein] <=> NAD + cis-dodec-5-enoyl-[acyl-carrier protein]  (cytosol)
   Genes: k141_30584_3723_2785

18. 3-oxoacyl-[acyl-carrier-protein] synthase (n-C14:1) (rxn07998_c0), EC 2.3.1.179, 2.3.1.41
   H+ + Malonyl-acyl-carrierprotein- + cis-dodec-5-enoyl-[acyl-carrier protein] => CO2 + ACP + 3-oxo-cis-myristol-7-eoyl-[acyl-carrier protein]  (cytosol)
   Genes: k141_30584_1024_2

19. enoyl-[acyl-carrier-protein] reductase (NADH) (n-C14:1) (rxn08390_c0), EC 1.3.1.9
   H+ + NADH + trans-3-cis-7-myristoleoyl-[acyl-carrier protein] <=> NAD + Tetradecenoyl-ACP  (cytosol)
   Genes: k141_30584_3723_2785

20. 3-oxoacyl-[acyl-carrier-protein] synthase (n-C16:1) (rxn08000_c0), EC 2.3.1.179, 2.3.1.41
   H+ + Malonyl-acyl-carrierprotein- + Tetradecenoyl-ACP => CO2 + ACP + 3-oxo-cis-palm-9-eoyl-[acyl-carrier protein]  (cytosol)
   Genes: k141_30584_1024_2

21. trans hexadecenoyl-[acp] reductase (rxn08392_c0), EC 1.3.1.9
   H+ + NADH + (2E)-Hexadecenoyl-[acp] => NAD + Palmitoyl-ACP  (cytosol)
   Genes: k141_30584_3723_2785

22. 3-oxoacyl-[acyl-carrier-protein] synthase (n-C18:0) (rxn08001_c0), EC 2.3.1.179, 2.3.1.41
   H+ + Malonyl-acyl-carrierprotein- + Palmitoyl-ACP => CO2 + ACP + 3-Oxooctadecanoyl-[acyl-carrier protein]  (cytosol)
   Genes: k141_30584_1024_2

23. enoyl-[acyl-carrier-protein] reductase (NADH) (n-C16:1) (rxn08394_c0), EC 1.3.1.9
   H+ + NADH + trans-3-cis-9-palmitoleoyl-[acyl-carrier protein] <=> NAD + Hexadecenoyl-ACP  (cytosol)
   Genes: k141_30584_3723_2785

24. 3-oxoacyl-[acyl-carrier-protein] synthase (n-C18:1) (rxn08002_c0), EC 2.3.1.179, 2.3.1.41
   H+ + Malonyl-acyl-carrierprotein- + Hexadecenoyl-ACP => CO2 + ACP + 3-oxo-cis-vacc-11-enoyl-[acyl-carrier protein]  (cytosol)
   Genes: k141_30584_1024_2

25. enoyl-[acyl-carrier-protein] reductase (NADH) (n-C18:1) (rxn08398_c0), EC 1.3.1.9
   H+ + NADH + trans-3-cis-11-vacceoyl-[acyl-carrier protein] <=> NAD + Octadecenoyl-ACP  (cytosol)
   Genes: k141_30584_3723_2785

26. b-ketoacyl synthetase (Iso-C14:0) (rxn13667_c0), EC 2.3.1.179, 2.3.1.41
   12 H+ + 8 NADPH + 4 Malonyl-acyl-carrierprotein- + Iso-C6:0 ACP => 4 H2O + 8 NADP + 4 CO2 + 4 ACP + Iso-C14:0 ACP  (cytosol)
   Genes: k141_30584_1024_2

27. b-ketoacyl synthetase (Iso-C15:0) (rxn13668_c0), EC 2.3.1.179, 2.3.1.41
   12 H+ + 8 NADPH + 4 Malonyl-acyl-carrierprotein- + Iso-C7:0 ACP => 4 H2O + 8 NADP + 4 CO2 + 4 ACP + iso-C15:0 ACP  (cytosol)
   Genes: k141_30584_1024_2

28. b-ketoacyl synthetase (C15:0) (rxn13669_c0), EC 2.3.1.179, 2.3.1.41
   15 H+ + 10 NADPH + 5 Malonyl-acyl-carrierprotein- + Fatty Acid (n-C5:0 ACP) => 5 H2O + 10 NADP + 5 CO2 + 5 ACP + pentadecanoyl-ACP (n-C15:0ACP)  (cytosol)
   Genes: k141_30584_1024_2

29. b-ketoacyl synthetase (Iso-C16:0) (rxn13671_c0), EC 2.3.1.179, 2.3.1.41
   15 H+ + 10 NADPH + 5 Malonyl-acyl-carrierprotein- + Iso-C6:0 ACP => 5 H2O + 10 NADP + 5 CO2 + 5 ACP + Iso-C16:0 ACP  (cytosol)
   Genes: k141_30584_1024_2

30. b-ketoacyl synthetase (C17:0) (rxn13673_c0), EC 2.3.1.179, 2.3.1.41
   18 H+ + 12 NADPH + 6 Malonyl-acyl-carrierprotein- + Fatty Acid (n-C5:0 ACP) => 6 H2O + 12 NADP + 6 CO2 + 6 ACP + heptadecanoyl-ACP (n-C17:0ACP)  (cytosol)
   Genes: k141_30584_1024_2

31. MALONYL-ACPDECARBOX-RXN (rxn27984_c0), EC 2.3.1.179, 2.3.1.41
   H+ + Malonyl-acyl-carrierprotein- => CO2 + Acetyl-ACP  (cytosol)
   Genes: k141_30584_1024_2

32. Acyl-[acyl-carrier-protein]:malonyl-[acyl-carrier-protein] C-acyltransferase (decarboxylating) (rxn05347_c0), EC 2.3.1.179, 2.3.1.41
   H+ + Malonyl-acyl-carrierprotein- + Acetyl-ACP => CO2 + ACP + Acetoacetyl-ACP  (cytosol)
   Genes: k141_30584_1024_2 or k141_40982_862_2